A KEGG organism pathway
Organism: Biomphalaria glabrata (bloodfluke planorb) (Eukaryotes > Animals > other Protostomes > Mollusks)
Projected from a reference pathway through KEGG orthologs, so not all of it need apply to this organism.
Only part of this genome's gene assignments is listed here.

## Reactions
L-Arginine => L-Arginyl-tRNA(Arg). ATP + L-Arginine + tRNA(Arg) <=> AMP + Diphosphate + L-Arginyl-tRNA(Arg) (R03646, EC 6.1.1.19). Catalysed by arginyl-tRNA synthetase: 106067158.
L-Asparagine => L-Asparaginyl-tRNA(Asn). ATP + L-Asparagine + tRNA(Asn) <=> AMP + Diphosphate + L-Asparaginyl-tRNA(Asn) (R03648, EC 6.1.1.22). Catalysed by asparaginyl-tRNA synthetase: 106074328.
L-Asparaginyl-tRNA(Asn) => L-Aspartyl-tRNA(Asn). L-Asparaginyl-tRNA(Asn) + L-Glutamate + Orthophosphate + ADP <=> L-Aspartyl-tRNA(Asn) + L-Glutamine + ATP + H2O (R04212, EC 6.3.5.6). Catalysed by aspartyl-tRNA(Asn)/glutamyl-tRNA(Gln) amidotransferase subunit A: 106070601; aspartyl-tRNA(Asn)/glutamyl-tRNA(Gln) amidotransferase subunit B: 106079490.
L-Glutamine => Glutaminyl-tRNA. ATP + L-Glutamine + tRNA(Gln) <=> AMP + Diphosphate + Glutaminyl-tRNA (R03652, EC 6.1.1.18). Catalysed by glutaminyl-tRNA synthetase: 106070303.
Glutaminyl-tRNA => L-Glutamyl-tRNA(Gln). Glutaminyl-tRNA + L-Glutamate + Orthophosphate + ADP <=> L-Glutamyl-tRNA(Gln) + L-Glutamine + ATP + H2O (R03905, EC 6.3.5.7). Catalysed by aspartyl-tRNA(Asn)/glutamyl-tRNA(Gln) amidotransferase subunit A: 106070601; aspartyl-tRNA(Asn)/glutamyl-tRNA(Gln) amidotransferase subunit B: 106079490.
Glycine => Glycyl-tRNA(Gly). ATP + Glycine + tRNA(Gly) <=> AMP + Diphosphate + Glycyl-tRNA(Gly) (R03654, EC 6.1.1.14). Catalysed by glycyl-tRNA synthetase: 106051791.
L-Histidine => L-Histidyl-tRNA(His). ATP + L-Histidine + tRNA(His) <=> AMP + Diphosphate + L-Histidyl-tRNA(His) (R03655, EC 6.1.1.21). Catalysed by histidyl-tRNA synthetase: 106051560.
L-Leucine => L-Leucyl-tRNA. ATP + L-Leucine + tRNA(Leu) <=> AMP + Diphosphate + L-Leucyl-tRNA (R03657, EC 6.1.1.4). Catalysed by leucyl-tRNA synthetase: 106057589.
L-Methionyl-tRNA + 10-Formyltetrahydrofolate <=> Tetrahydrofolate + N-Formylmethionyl-tRNA (R03940, EC 2.1.2.9). Catalysed by methionyl-tRNA formyltransferase: 106063351.
L-Phenylalanine => L-Phenylalanyl-tRNA(Phe). ATP + L-Phenylalanine + tRNA(Phe) <=> AMP + Diphosphate + L-Phenylalanyl-tRNA(Phe) (R03660, EC 6.1.1.20). Catalysed by phenylalanyl-tRNA synthetase beta chain: 106080209.
L-Proline => L-Prolyl-tRNA(Pro). ATP + L-Proline + tRNA(Pro) <=> AMP + Diphosphate + L-Prolyl-tRNA(Pro) (R03661, EC 6.1.1.15). Catalysed by prolyl-tRNA synthetase: 106077624; bifunctional glutamyl/prolyl-tRNA synthetase: 106066203.
L-Threonine => L-Threonyl-tRNA(Thr). ATP + L-Threonine + tRNA(Thr) <=> AMP + Diphosphate + L-Threonyl-tRNA(Thr) (R03663, EC 6.1.1.3). Catalysed by threonyl-tRNA synthetase: 106075152.
L-Tryptophan => L-Tryptophanyl-tRNA(Trp). ATP + L-Tryptophan + tRNA(Trp) <=> AMP + Diphosphate + L-Tryptophanyl-tRNA(Trp) (R03664, EC 6.1.1.2). Catalysed by tryptophanyl-tRNA synthetase: 106069580.
L-Valine => L-Valyl-tRNA(Val). ATP + L-Valine + tRNA(Val) <=> AMP + Diphosphate + L-Valyl-tRNA(Val) (R03665, EC 6.1.1.9). Catalysed by valyl-tRNA synthetase: 106068336.
L-Aspartate => L-Aspartyl-tRNA(Asp). tRNA(Asp) + L-Aspartate + ATP <=> L-Aspartyl-tRNA(Asp) + Diphosphate + AMP (R05577, EC 6.1.1.12). Catalysed by aspartyl-tRNA synthetase: 106061035; aspartyl-tRNA synthetase: 106053948.
L-Glutamate => L-Glutamyl-tRNA(Glu). tRNA(Glu) + L-Glutamate + ATP <=> L-Glutamyl-tRNA(Glu) + Diphosphate + AMP (R05578, EC 6.1.1.17). Catalysed by glutamyl-tRNA synthetase: 106062664; bifunctional glutamyl/prolyl-tRNA synthetase: 106066203.
L-Seryl-tRNA(Sec) => O-Phosphoseryl-tRNA(Sec). L-Seryl-tRNA(Sec) + ATP <=> O-Phosphoseryl-tRNA(Sec) + ADP (R08223, EC 2.7.1.164). Catalysed by O-phosphoseryl-tRNA(Sec) kinase: 106079838.

## Other genes on the map
KEG03_t22 (64986499): tRNA Pro [K14232]

The pathway described above: Aminoacyl-tRNA biosynthesis - Biomphalaria glabrata (bloodfluke planorb)
KEGG pathway bgt00970
Class: Genetic Information Processing > Translation
